One subsystem of EMBL GEMs Sporosarcina koreensis S K12, a genome-scale metabolic model of Sporosarcina koreensis S K12: 95 reactions and 52 genes.
The model file names no subsystems; reactions are grouped by the subsystem or pathway that their identifiers have in BiGG, VMH, KEGG or MetaCyc, so a group may be only a fragment of its pathway.

reaction | equation | compartment | EC | gene rule | PMID
2',3'-cyclic-nucleotide phosphodiesterase (UMP) (periplasm) | 2',3'-Cyclic UMP + H2O → 3'-UMP + H+ | periplasm | 3.1.4.16 | WP_052461823.1 | -
3'-nucleotidase (UMP) (periplasm) | 3'-UMP + H2O → Phosphate + Uridine | periplasm | 3.1.3.6 | WP_052461823.1 | -
2',3'-cyclic-nucleotide phosphodiesterase (CMP) (periplasm) | 2',3'-Cyclic CMP + H2O → 3'-cmp + H+ | periplasm | 3.1.4.16 | WP_052461823.1 | -
3'-nucleotidase (CMP) (periplasm) | 3'-cmp + H2O → Cytidine + Phosphate | periplasm | 3.1.3.6 | WP_052461823.1 | -
2',3'-cyclic-nucleotide phosphodiesterase (AMP) (periplasm) | 2',3'-Cyclic AMP + H2O → 3'-AMP + H+ | periplasm | 3.1.4.16 | WP_052461823.1 | -
3'-nucleotidase (AMP) (periplasm) | 3'-AMP + H2O → Adenosine + Phosphate | periplasm | 3.1.3.6 | WP_052461823.1 | -
2',3'-cyclic-nucleotide phosphodiesterase (GMP) (periplasm) | 2',3'-Cyclic GMP + H2O → 3'-GMP + H+ | periplasm | 3.1.4.16 | WP_052461823.1 | -
3'-nucleotidase (GMP) (periplasm) | 3'-GMP + H2O → Guanosine + Phosphate | periplasm | 3.1.3.6 | WP_052461823.1 | -
Adenylate kinase | AMP + ATP ⇌ 2 ADP | cytosol | 2.7.4.3 | WP_040285501.1 | -
Adenylate cyclase | ATP → CAMP + Diphosphate | cytosol | 4.6.1.1 | WP_082023327.1 | -
3',5'-cyclic-nucleotide phosphodiesterase | CAMP + H2O → AMP + H+ | cytosol | 3.1.4.53 | WP_040286461.1 | -
ATP amine hydrolysis (spontaneous) | ATP + H+ + H2O → ITP + Ammonium | cytosol | 3.5.4.18 | none (spontaneous) | -
Nucleoside-triphosphatase (ITP) | H2O + ITP → H+ + IDP + Phosphate | cytosol | 3.6.1.5 | WP_040287312.1 | -
Nucleoside triphosphate pyrophosphorylase (itp) | H2O + ITP → H+ + IMP + Diphosphate | cytosol | 3.6.1.8 | WP_040285252.1 or WP_040286261.1 | -
5'-nucleotidase (IMP) | H2O + IMP → Inosine + Phosphate | cytosol | 3.1.3.5 | WP_040285725.1 | -
Purine-nucleoside phosphorylase (Inosine) | Inosine + Phosphate ⇌ Hypoxanthine + Alpha-D-Ribose 1-phosphate | cytosol | 2.4.2.15 | WP_040286414.1 | -
Hypoxanthine phosphoribosyltransferase (Hypoxanthine) | Hypoxanthine + 5-Phospho-alpha-D-ribose 1-diphosphate → IMP + Diphosphate | cytosol | 2.4.2.8 | WP_040285259.1 | -
Purine-nucleoside phosphorylase (Deoxyinosine) | Deoxyinosine + Phosphate ⇌ 2-Deoxy-D-ribose 1-phosphate + Hypoxanthine | cytosol | 2.4.2.4 | WP_040286414.1 | -
Deoxyuridine phosphorylase | Deoxyuridine + Phosphate ⇌ 2-Deoxy-D-ribose 1-phosphate + Uracil | cytosol | 2.4.2.4 | WP_040286770.1 | -
Purine-nucleoside phosphorylase (Deoxyadenosine) | Deoxyadenosine + Phosphate ⇌ 2-Deoxy-D-ribose 1-phosphate + Adenine | cytosol | 2.4.2.1 | WP_040286414.1 | -
Purine-nucleoside phosphorylase (Deoxyguanosine) | Deoxyguanosine + Phosphate ⇌ 2-Deoxy-D-ribose 1-phosphate + Guanine | cytosol | 2.4.2.4 | WP_040286414.1 | -
Thymidine phosphorylase | Phosphate + Thymidine ⇌ 2-Deoxy-D-ribose 1-phosphate + Thymine | cytosol | 2.4.2.4 | WP_040286770.1 | -
Guanine deaminase | Guanine + H+ + H2O → Ammonium + Xanthine | cytosol | 3.5.4.3 | WP_082023248.1 | -
Purine-nucleoside phosphorylase (Xanthosine) | Phosphate + Xanthosine ⇌ Alpha-D-Ribose 1-phosphate + Xanthine | cytosol | 2.4.2.1 | WP_040286414.1 | -
Purine-nucleoside phosphorylase (Adenosine) | Adenosine + Phosphate ⇌ Adenine + Alpha-D-Ribose 1-phosphate | cytosol | 2.4.2.1 | WP_040286414.1 | -
Adenine deaminase | Adenine + H+ + H2O → Hypoxanthine + Ammonium | cytosol | 3.5.4.2 | WP_040285979.1 | -
Adenine phosphoribosyltransferase | Adenine + 5-Phospho-alpha-D-ribose 1-diphosphate → AMP + Diphosphate | cytosol | 2.4.2.8 | WP_040286385.1 | -
Purine-nucleoside phosphorylase (Guanosine) | Guanosine + Phosphate ⇌ Guanine + Alpha-D-Ribose 1-phosphate | cytosol | 2.4.2.15 | WP_040286414.1 | -
Guanine phosphoribosyltransferase | Guanine + 5-Phospho-alpha-D-ribose 1-diphosphate → GMP + Diphosphate | cytosol | 2.4.2.8 | WP_040285259.1 or WP_040286385.1 | -
Guanylate kinase (GMP:ATP) | ATP + GMP ⇌ ADP + GDP | cytosol | 2.7.4.8 | WP_040286144.1 or WP_040286910.1 | -
5'-nucleotidase (GMP) | GMP + H2O → Guanosine + Phosphate | cytosol | 3.1.3.5 | WP_040285725.1 or WP_052461822.1 | -
Pyrimidine-nucleoside phosphorylase (uracil) | Phosphate + Uridine ⇌ Alpha-D-Ribose 1-phosphate + Uracil | cytosol | 2.4.2.3 | WP_040286770.1 | -
Uracil phosphoribosyltransferase | 5-Phospho-alpha-D-ribose 1-diphosphate + Uracil → Diphosphate + UMP | cytosol | 2.4.2.9 | WP_040286919.1 or WP_040287553.1 | -
5'-nucleotidase (UMP) | H2O + UMP → Phosphate + Uridine | cytosol | 3.1.3.5 | WP_040285725.1 or WP_052461761.1 or WP_052461822.1 | -
Uridine kinase  ATPUridine | ATP + Uridine → ADP + H+ + UMP | cytosol | 2.7.1.48 | WP_040286675.1 | -
UMP kinase | ATP + UMP ⇌ ADP + UDP | cytosol | 2.7.4.4 | WP_040286744.1 or WP_040286837.1 | -
Uridine kinase (GTP:Uridine) | GTP + Uridine → GDP + H+ + UMP | cytosol | 2.7.1.48 | WP_040286675.1 | -
Xanthine phosphoribosyltransferase | 5-Phospho-alpha-D-ribose 1-diphosphate + Xanthine → Diphosphate + Xanthosine 5'-phosphate | cytosol | 2.4.2.8 | WP_040285241.1 or WP_040286777.1 | -
5'-nucleotidase (XMP) | H2O + Xanthosine 5'-phosphate → Phosphate + Xanthosine | cytosol | 3.1.3.5 | WP_040285725.1 or WP_052461822.1 | -
Cytosine deaminase | Cytosine + H+ + H2O → Ammonium + Uracil | cytosol | 3.5.4.1 | WP_040285033.1 | -
Cytidylate kinase (CMP) | ATP + CMP ⇌ ADP + CDP | cytosol | 2.7.4.25 | WP_040286744.1 | -
Nucleoside-diphosphate kinase (ATP:CDP) | ATP + CDP ⇌ ADP + CTP | cytosol | 2.7.4.6 | WP_040286730.1 | -
Nucleoside-triphosphatase (CTP) | CTP + H2O → CDP + H+ + Phosphate | cytosol | 3.6.1.5 | WP_040287312.1 | -
Ribonucleoside-diphosphate reductase (CDP) | CDP + Reduced thioredoxin → DCDP + H2O + Oxidized thioredoxin | cytosol | 1.17.4.1 | WP_040286250.1 or (WP_052461905.1 and WP_052461906.1) | -
Cytidylate kinase (dCMP) | ATP + DCMP ⇌ ADP + DCDP | cytosol | 2.7.4.25 | WP_040286744.1 | -
Nucleoside-diphosphate kinase (ATP:dCDP) | ATP + DCDP ⇌ ADP + DCTP | cytosol | 2.7.4.6 | WP_040286730.1 | -
Nucleoside triphosphate pyrophosphorylase (dctp) | DCTP + H2O → DCMP + H+ + Diphosphate | cytosol | 3.6.1.65 | WP_040285252.1 or WP_040285778.1 | -
5'-nucleotidase (dCMP) | DCMP + H2O → Deoxycytidine + Phosphate | cytosol | 3.1.3.89 | WP_052461822.1 | -
Deoxycytidine deaminase | Deoxycytidine + H+ + H2O → Deoxyuridine + Ammonium | cytosol | 3.5.4.5 | WP_040286641.1 | -
Deoxyuridine kinase (ATP:Deoxyuridine) | ATP + Deoxyuridine → ADP + DUMP + H+ | cytosol | 2.7.1.21 | WP_040287562.1 | -
5'-nucleotidase (dUMP) | DUMP + H2O → Deoxyuridine + Phosphate | cytosol | 3.1.3.89 | WP_052461761.1 or WP_052461822.1 | -
Thymidylate synthase | DUMP + 5,10-Methylenetetrahydrofolate → 7,8-Dihydrofolate + DTMP | cytosol | 2.1.1.45 | WP_040286405.1 | -
DTMP kinase | ATP + DTMP ⇌ ADP + DTDP | cytosol | 2.7.4.9 | WP_040285225.1 | -
Nucleoside-diphosphate kinase (ATP:dTDP) | ATP + DTDP ⇌ ADP + DTTP | cytosol | 2.7.4.6 | WP_040286730.1 | -
Nucleoside triphosphate pyrophosphorylase (dttp) | DTTP + H2O → DTMP + H+ + Diphosphate | cytosol | 3.6.1.19 | WP_040285252.1 | -
5'-nucleotidase (dTMP) | DTMP + H2O → Phosphate + Thymidine | cytosol | 3.1.3.89 | WP_052461761.1 or WP_052461822.1 | -
Thymidine kinase (ATP:thymidine) | ATP + Thymidine → ADP + DTMP + H+ | cytosol | 2.7.1.21 | WP_040287562.1 | -
Uridylate kinase (dUMP) | ATP + DUMP ⇌ ADP + DUDP | cytosol | 2.7.4.9 | WP_040285225.1 or WP_040286744.1 or WP_040286837.1 | -
Nucleoside-diphosphate kinase (ATP:dUDP) | ATP + DUDP ⇌ ADP + DUTP | cytosol | 2.7.4.6 | WP_040286730.1 | -
Nucleoside triphosphate pyrophosphorylase (ctp) | CTP + H2O → CMP + H+ + Diphosphate | cytosol | 3.6.1.8 | WP_040285252.1 or WP_040285778.1 | -
Ribonucleoside triphosphate reductase  CTP | CTP + Reduced thioredoxin → DCTP + H2O + Oxidized thioredoxin | cytosol | 1.17.4.2 | WP_040285743.1 | -
Diguanylate cyclase | 2 GTP → 2 Diphosphate + Cyclic diguanosine monophosphate | cytosol | - | WP_040285526.1 or WP_040286347.1 or WP_040286348.1 or WP_040287343.1 or WP_040287428.1 or WP_040287716.1 or WP_052461631.1 or WP_052461654.1 or WP_052461874.1 or WP_082023244.1 or WP_082023404.1 | -
GTP amine hydrolysis (spontaneous) | GTP + H+ + H2O → Ammonium + XTP | cytosol | - | none (spontaneous) | -
Nucleoside triphosphate pyrophosphorylase (xtp) | H2O + XTP → H+ + Diphosphate + Xanthosine 5'-phosphate | cytosol | 3.6.1.66 | WP_040286261.1 | -
Linear diguanylate phosphodiesterase | H2O + 5-Phosphoguanylyl(3->5)guanosine → 2 GMP + H+ | cytosol | - | - | -
Nucleoside-diphosphate kinase (ATP:GDP) | ATP + GDP ⇌ ADP + GTP | cytosol | 2.7.4.6 | WP_040286730.1 | -
Nucleoside-diphosphate kinase (ATP:UDP) | ATP + UDP ⇌ ADP + UTP | cytosol | 2.7.4.6 | WP_040286730.1 | -
Nucleoside triphosphate pyrophosphorylase (utp) | H2O + UTP → H+ + Diphosphate + UMP | cytosol | 3.6.1.8 | WP_040285252.1 | -
Ribonucleoside triphosphate reductase  UTP | Reduced thioredoxin + UTP → DUTP + H2O + Oxidized thioredoxin | cytosol | 1.17.4.2 | WP_040285743.1 | -
Nicotinate-nucleotide adenylyltransferase | ATP + H+ + Nicotinate D-ribonucleotide ⇌ Deamino-NAD+ + Diphosphate | cytosol | 2.7.7.18 | WP_040286667.1 | -
5'-nucleotidase (CMP) | CMP + H2O → Cytidine + Phosphate | cytosol | 3.1.3.91 | WP_040285725.1 or WP_052461822.1 | -
Cytidine deaminase | Cytidine + H+ + H2O → Ammonium + Uridine | cytosol | 3.5.4.5 | WP_040286641.1 | -
ATP:cytidine 5'-phosphotransferase | ATP + Cytidine → ADP + CMP + H+ | cytosol | 2.7.1.48 | WP_040286675.1 | -
Cytidine kinase (GTP) | Cytidine + GTP → CMP + GDP + H+ | cytosol | 2.7.1.48 | WP_040286675.1 | -
5'-nucleotidase (AMP) | AMP + H2O → Adenosine + Phosphate | cytosol | 3.1.3.5 | WP_040285725.1 or WP_052461822.1 | -
Adenosine kinase | Adenosine + ATP → ADP + AMP + H+ | cytosol | 2.7.1.74 | WP_040285192.1 | -
Nucleoside-triphosphatase (GTP) | GTP + H2O → GDP + H+ + Phosphate | cytosol | 3.6.5.6 | WP_040287312.1 | -
Nucleoside triphosphate pyrophosphorylase (gtp) | GTP + H2O → GMP + H+ + Diphosphate | cytosol | 3.6.1.8 | WP_040285252.1 or WP_040285942.1 or WP_040286058.1 | -
Nucleoside triphosphate pyrophosphorylase (atp) | ATP + H2O → AMP + H+ + Diphosphate | cytosol | 3.6.1.8 | WP_040285252.1 | -
Ribonucleoside-diphosphate reductase (ADP) | ADP + Reduced thioredoxin → DADP + H2O + Oxidized thioredoxin | cytosol | 1.17.4.1 | WP_040286250.1 or (WP_052461905.1 and WP_052461906.1) | -
Deoxyadenylate kinase | ATP + DAMP ⇌ ADP + DADP | cytosol | 2.7.4.3 | WP_040285501.1 or WP_040286713.1 | -
Nucleoside-diphosphate kinase (ATP:dADP) | ATP + DADP ⇌ ADP + DATP | cytosol | 2.7.4.6 | WP_040286730.1 | -
DATP amine hydrolysis (spontaneous) | DATP + H+ + H2O → DITP + Ammonium | cytosol | - | none (spontaneous) | -
Nucleoside triphosphate pyrophosphorylase (ditp) | DITP + H2O → DIMP + H+ + Diphosphate | cytosol | 3.6.1.66 | WP_040285252.1 or WP_040286261.1 | -
5'-nucleotidase (dIMP) | DIMP + H2O → Deoxyinosine + Phosphate | cytosol | - | - | -
Nucleoside triphosphate pyrophosphorylase (datp) | DATP + H2O → DAMP + H+ + Diphosphate | cytosol | 3.6.1.19 | WP_040285252.1 | -
5'-nucleotidase (dAMP) | DAMP + H2O → Deoxyadenosine + Phosphate | cytosol | 3.1.3.89 | WP_052461822.1 | -
Ribonucleoside-diphosphate reductase (GDP) | GDP + Reduced thioredoxin → DGDP + H2O + Oxidized thioredoxin | cytosol | 1.17.4.1 | WP_040286250.1 or (WP_052461905.1 and WP_052461906.1) | -
Deoxyguanylate kinase (dGMP:ATP) | ATP + DGMP ⇌ ADP + DGDP | cytosol | 2.7.4.8 | WP_040286144.1 or WP_040286910.1 | -
Nucleoside-diphosphate kinase (ATP:dGDP) | ATP + DGDP ⇌ ADP + DGTP | cytosol | 2.7.4.6 | WP_040286730.1 | -
Nucleoside triphosphate pyrophosphorylase (dgtp) | DGTP + H2O → DGMP + H+ + Diphosphate | cytosol | 3.6.1.19 | WP_040285252.1 or WP_040285942.1 or WP_040286058.1 | -
5'-nucleotidase (dGMP) | DGMP + H2O → Deoxyguanosine + Phosphate | cytosol | 3.1.3.89 | WP_052461822.1 | -
Ribonucleoside-diphosphate reductase (UDP) | Reduced thioredoxin + UDP → DUDP + H2O + Oxidized thioredoxin | cytosol | 1.17.4.1 | WP_040286250.1 or (WP_052461905.1 and WP_052461906.1) | -
Ribonucleoside triphosphate reductase  ATP | ATP + Reduced thioredoxin → DATP + H2O + Oxidized thioredoxin | cytosol | 1.17.4.2 | WP_040285743.1 | -
Ribonucleoside triphosphate reductase  GTP | GTP + Reduced thioredoxin → DGTP + H2O + Oxidized thioredoxin | cytosol | 1.17.4.2 | WP_040285743.1 | -

Subsystem: Nucleotide Salvage Pathway